Lipid metabolism > glycerolipid biosynthesis > phosphatidate > endoplasmic reticulum phosphatidate biosynthesis > glycerol-3-phosphate acyltransferase (GPAT4-8)
Durio zibethinus, MapMan bin assignment (PLAZA 5.0)

Identifier: 5.2.1.2.2
Parent bin: Lipid metabolism > glycerolipid biosynthesis > phosphatidate > endoplasmic reticulum phosphatidate biosynthesis

Genes assigned to this bin (6):
- Duzib093G0033
- Duzib114G0199
- Duzib128G1836
- Duzib138G0348
- Duzib187G0925
- Duzib251G0474
